# Tyrosine metabolism - Sedimentisphaera cyanobacteriorum L21-RPul-D3
KEGG pathway pbu00350
Organism: Sedimentisphaera cyanobacteriorum L21-RPul-D3 (Prokaryotes > Bacteria > Planctomycetota > Sedimentisphaera)
Projected from a reference pathway through KEGG orthologs, so not all of it need apply to this organism.
Class: Metabolism > Amino acid metabolism

Reactions
L-Tyrosine <=> 3-(4-Hydroxyphenyl)pyruvate. L-Tyrosine + 2-Oxoglutarate <=> 3-(4-Hydroxyphenyl)pyruvate + L-Glutamate (R00734, EC 2.6.1.1, 2.6.1.9). Catalysed by aspartate aminotransferase: aspC (L21SP3_00258), L21SP3_01267; histidinol-phosphate aminotransferase: hisC (L21SP3_00196).
3,4-Dihydroxyphenylethyleneglycol <=> 3,4-Dihydroxymandelaldehyde. 3,4-Dihydroxyphenylethyleneglycol + NAD+ <=> 3,4-Dihydroxymandelaldehyde + NADH + H+ (R04880, EC 1.1.1.1). Catalysed by acetaldehyde dehydrogenase / alcohol dehydrogenase: adhE (L21SP3_00501).
